KBase model GCF_000304355.2: Reactions with no subsystem
Organism: Methanoculleus bourgensis MS2
160 reactions and 87 genes.

1. FACOAL160(ISO), EC 6.2.1.3
   ATP + CoA + fa6 -> PPi + AMP + fa6coa  (cytosol)
   Genes: BN140_RS05380 and BN140_RS10470 and BN140_RS06765

2. citrate hydroxymutase, EC 4.2.1.3
   Citrate <-> Isocitrate  (cytosol)
   Genes: BN140_RS08580

3. DNA replication
   -> DNA replication  (cytosol)
   Genes: BN140_RS11620 and gyrA and BN140_RS02595 and gyrB and smc and dnaG and BN140_RS02760

4. GramNegativeBiomass auto biomass
   35.5403 H2O + 40.1102 ATP + 0.00309647 NAD + 0.00309647 NADP + 0.00309647 CoA + 0.00309647 FAD + 0.00309647 Pyridoxal phosphate + 0.00309647 S-Adenosyl-L-methionine + 0.219088 L-Glutamate + 0.00309647 Heme + 0.00309647 Mn2+ + 0.50987 Glycine + 0.00309647 Zn2+ + 0.427934 L-Alanine + 0.135407 GTP + 0.285438 L-Lysine + 0.200831 L-Aspartate + 0.00309647 GSH + 0.00309647 Sulfate + 0.246697 L-Arginine + 0.0841036 CTP + 0.219088 L-Glutamine + 0.179456 L-Serine + 0.00309647 TPP + 0.00309647 Cu2+ + 0.127801 L-Methionine + 0.0908319 UTP + 0.00309647 Ca2+ + 0.0472019 L-Tryptophan + 0.154519 L-Phenylalanine + 0.120677 L-Tyrosine + 0.0761465 L-Cysteine + 0.00309647 Tetrahydrofolate + 0.00309647 Cl- + 0.375389 L-Leucine + 0.0126229 dATP + 0.00309647 Putrescine + 0.0792636 L-Histidine + 0.184355 L-Proline + 0.200831 L-Asparagine + 0.00309647 Co2+ + 0.352233 L-Valine + 0.211073 L-Threonine + 0.00309647 Calomide + 0.00309647 10-Formyltetrahydrofolate + 0.00309647 K+ + 0.00309647 Riboflavin + 0.0194149 dGTP + 0.00309647 Mg + 0.00309647 Spermidine + 0.241799 L-Isoleucine + 0.00309647 5-Methyltetrahydrofolate + 0.0194149 dCTP + 0.0126229 TTP + 0.00309647 Siroheme + 0.0250106 Bactoprenyl diphosphate + 0.00309647 Fe2+ + 0.00309647 fe3 + 0.00309647 ACP + 0.00309647 2-Demethylmenaquinone 8 + 0.0250106 core oligosaccharide lipid A + 0.00309647 Menaquinone 8 + 0.010648 phosphatidylethanolamine dioctadecanoyl + 0.010648 Phosphatidylglycerol dioctadecanoyl + 0.00309647 Ubiquinone-8 + 0.0250106 Peptidoglycan polymer (n subunits) + 0.010648 Diisoheptadecanoylphosphatidylethanolamine + 0.010648 Dianteisoheptadecanoylphosphatidylethanolamine + 0.010648 Diisoheptadecanoylphosphatidylglycerol + 0.010648 Dianteisoheptadecanoylphosphatidylglycerol + 0.010648 Stearoylcardiolipin (B. subtilis) + 0.010648 Isoheptadecanoylcardiolipin (B. subtilis) + 0.010648 Anteisoheptadecanoylcardiolipin (B. subtilis) + Protein biosynthesis + DNA replication + RNA transcription -> 40 ADP + 39.9969 Phosphate + 0.484594 PPi + 40 H+ + 0.00309647 Dimethylbenzimidazole + 0.00309647 Cobinamide + Biomass + 0.00309647 apo-ACP + 0.0250106 Peptidoglycan polymer (n-1 subunits)  (cytosol)

5. Peptidoglycan subunit synthesis
   Undecaprenyl-diphospho-N-acetylmuramoyl--N-acetylglucosamine-L-ala-D-glu-meso-2-6-diaminopimeloyl-D-ala-D-ala + Peptidoglycan polymer (n-1 subunits) -> Bactoprenyl diphosphate + Peptidoglycan polymer (n subunits)  (cytosol)

6. rxn12008, EC 2.5.1.-
   Isopentenyldiphosphate + all-trans-Heptaprenyl diphosphate -> PPi + H+ + Farnesylfarnesylgeraniol  (cytosol)
   Genes: BN140_RS06930

7. aminopeptidase, EC 3.4.13.18
   H2O + gly-asp-L <-> Glycine + L-Aspartate  (cytosol)
   Genes: map

8. Gly-Phe aminopeptidase, EC 3.4.11.2
   H2O + Gly-Phe <-> Glycine + L-Phenylalanine  (cytosol)
   Genes: map

9. aminopeptidase, EC 3.4.13.18
   H2O + L-alanylglycine <-> Glycine + L-Alanine  (cytosol)
   Genes: map

10. Gly-Try aminopeptidase, EC 3.4.11.2
   H2O + Gly-Tyr <-> Glycine + L-Tyrosine  (cytosol)
   Genes: map

11. aminopeptidase, EC 3.4.13.18
   H2O + Gly-Gln <-> Glycine + L-Glutamine  (cytosol)
   Genes: map

12. Gly-Cys aminopeptidase, EC 3.4.11.2
   H2O + Gly-Cys <-> Glycine + L-Cysteine  (cytosol)
   Genes: map

13. methionyl aminopeptidase
   H2O + gly-glu-L <-> L-Glutamate + Glycine  (cytosol)
   Genes: map

14. methionyl aminopeptidase
   H2O + ala-L-glu-L <-> L-Glutamate + L-Alanine  (cytosol)
   Genes: map

15. 4-Hydroxy-L-glutamate:2-oxoglutarate aminotransferase, EC 2.6.1.23
   2-Oxoglutarate + 4-Hydroxy-L-glutamate <-> L-Glutamate + 4-Hydroxy-2-oxoglutarate  (cytosol)
   Genes: BN140_RS05850 and BN140_RS00015 and BN140_RS07450 and BN140_RS11125 and hisC

16. rxn11174
   Pyruvate + L-Glutamate -> 2-Oxoglutarate + D-Alanine  (cytosol)

17. menaquinone biosynthesis protein-related, EC 2.5.1.64, 4.1.1.71, 4.1.3.-
   2-Oxoglutarate + H+ + Isochorismate -> CO2 + Pyruvate + SHCHC  (cytosol)

18. pyruvate ferredoxin oxidoreductase, EC 1.2.7.1
   CO2 + Acetyl-CoA + H+ + Reducedferredoxin <-> CoA + Pyruvate + Oxidizedferredoxin  (cytosol)
   Genes: (BN140_RS06655 and BN140_RS03490) or (BN140_RS06645 and BN140_RS03475) or (porA and BN140_RS06650) or (BN140_RS06660 and BN140_RS03485)

19. 2-Acetolactate pyruvate-lyase (carboxylating), EC 2.2.1.6
   TPP + ALCTT <-> Pyruvate + 2-Hydroxyethyl-ThPP  (cytosol)
   Genes: ilvB and ilvN

20. (S)-2-Aceto-2-hydroxybutanoate pyruvate-lyase (carboxylating), EC 2.2.1.6
   2-Oxobutyrate + 2-Hydroxyethyl-ThPP <-> TPP + 2-Aceto-2-hydroxybutanoate  (cytosol)
   Genes: ilvB and ilvN

21. methionyl aminopeptidase
   H2O + ala-L-Thr-L <-> L-Alanine + L-Threonine  (cytosol)
   Genes: map

22. aminopeptidase, EC 3.4.13.18
   H2O + Ala-Gln <-> L-Alanine + L-Glutamine  (cytosol)
   Genes: map

23. aminopeptidase, EC 3.4.13.18
   H2O + ala-L-asp-L <-> L-Alanine + L-Aspartate  (cytosol)
   Genes: map

24. aminopeptidase, EC 3.4.13.18
   H2O + Ala-His <-> L-Alanine + L-Histidine  (cytosol)
   Genes: map

25. methionyl aminopeptidase
   H2O + H+ + met-L-ala-L <-> L-Alanine + L-Methionine  (cytosol)
   Genes: map

26. aminopeptidase, EC 3.4.13.18
   H2O + Gly-Met <-> Glycine + L-Methionine  (cytosol)
   Genes: map

27. Gly-Leu aminopeptidase, EC 3.4.11.2
   H2O + Gly-Leu <-> Glycine + L-Leucine  (cytosol)
   Genes: map

28. methionyl aminopeptidase
   H2O + gly-asn-L <-> Glycine + L-Asparagine  (cytosol)
   Genes: map

29. para-aminobenzoate synthetase component II
   L-Glutamine + Chorismate -> Pyruvate + L-Glutamate + H+ + ABEE  (cytosol)

30. stearoyl-cardiolipin synthase
   2 Phosphatidylglycerol dioctadecanoyl <-> Glycerol + Stearoylcardiolipin (B. subtilis)  (cytosol)
   Genes: cls

31. isoheptadecanoyl-cardiolipin synthase
   2 Diisoheptadecanoylphosphatidylglycerol <-> Glycerol + Isoheptadecanoylcardiolipin (B. subtilis)  (cytosol)
   Genes: cls

32. anteisoheptadecanoyl-cardiolipin synthase
   2 Dianteisoheptadecanoylphosphatidylglycerol <-> Glycerol + Anteisoheptadecanoylcardiolipin (B. subtilis)  (cytosol)
   Genes: cls

33. myristoyl-cardiolipin synthase
   2 Phosphatidylglycerol ditetradecanoyl <-> Glycerol + Myristoylcardiolipin (B. subtilis)  (cytosol)
   Genes: cls

34. isohexadecanoyl-cardiolipin synthase
   2 Diisohexadecanoylphosphatidylglycerol <-> Glycerol + Isohexadecanoylcardiolipin (B. subtilis)  (cytosol)
   Genes: cls

35. isopentadecanoyl-cardiolipin synthase
   2 Diisopentadecanoylphosphatidylglycerol <-> Glycerol + Isopentadecanoylcardiolipin (B. subtilis)  (cytosol)
   Genes: cls

36. palmitoyl-cardiolipin synthase
   2 Phosphatidylglycerol dihexadecanoyl <-> Glycerol + Palmitoylcardiolipin (B. subtilis)  (cytosol)
   Genes: cls

37. isotetradecanoyl-cardiolipin synthase
   2 Diisotetradecanoylphosphatidylglycerol <-> Glycerol + Isotetradecanoylcardiolipin (B. subtilis)  (cytosol)
   Genes: cls

38. anteisopentadecanoyl-cardiolipin synthase
   2 Dianteisopentadecanoylphosphatidylglycerol <-> Glycerol + Anteisopentadecanoylcardiolipin (B. subtilis)  (cytosol)
   Genes: cls

39. isohexadecanoyl-phosphatidate cytidylyltransferase, EC 2.7.7.41
   CTP + 1,2-diisohexadecanoyl-sn-glycerol 3-phosphate <-> PPi + H+ + CDP-1,2-diisohexadecanoylglycerol  (cytosol)
   Genes: BN140_RS09670

40. isohexadecanoyl-CDPdiacylglycerol:sn-glycerol-3-phosphate 3-phosphatidyltransferase, EC 2.7.8.5
   Glycerol-3-phosphate + CDP-1,2-diisohexadecanoylglycerol <-> CMP + Diisohexadecanoylphosphatidylglycerophosphate  (cytosol)
   Genes: BN140_RS00480 and BN140_RS05925 and BN140_RS02385

41. isohexadecanoyl-Phosphatidylglycerophosphate phosphohydrolase, EC 3.1.3.27
   H2O + Diisohexadecanoylphosphatidylglycerophosphate -> Phosphate + H+ + Diisohexadecanoylphosphatidylglycerol  (cytosol)
   Genes: BN140_RS02305

42. 8-methyl-3-oxo-nonanoyl-ACP:NADP+ oxidoreductase, EC 1.1.1.0
   NADPH + H+ + 8-methyl-3-oxo-nonanoyl-ACP <-> NADP + 8-methyl-3-hydroxy-nonanoyl-ACP  (cytosol)
   Genes: BN140_RS10455

43. NAD kinase (dTTP), EC 2.7.1.23
   NAD + TTP <-> NADP + H+ + dTDP  (cytosol)
   Genes: BN140_RS09495

44. methionyl aminopeptidase
   H2O + gly-pro-L -> Glycine + L-Proline  (cytosol)
   Genes: map

45. FACOAL150(anteiso), EC 6.2.1.3
   ATP + CoA + fa4 -> PPi + AMP + fa4coa  (cytosol)
   Genes: BN140_RS05380 and BN140_RS10470 and BN140_RS06765

46. 3-Hydroxyoctodecanoyl-ACP:NADP+ oxidoreductase, EC 1.1.1.0
   NADPH + H+ + 3-Oxooctodecanoyl-ACP <-> NADP + 3-Hydroxyoctodecanoyl-ACP  (cytosol)
   Genes: BN140_RS10455

47. isotetradecanoyl-phosphatidate cytidylyltransferase, EC 2.7.7.41
   CTP + 1,2-diisotetradecanoyl-sn-glycerol 3-phosphate <-> PPi + H+ + CDP-1,2-diisotetradecanoylglycerol  (cytosol)
   Genes: BN140_RS09670

48. isotetradecanoyl-CDPdiacylglycerol:sn-glycerol-3-phosphate 3-phosphatidyltransferase, EC 2.7.8.5
   Glycerol-3-phosphate + CDP-1,2-diisotetradecanoylglycerol <-> CMP + Diisotetradecanoylphosphatidylglycerophosphate  (cytosol)
   Genes: BN140_RS00480 and BN140_RS05925 and BN140_RS02385

49. isotetradecanoyl-Phosphatidylglycerophosphate phosphohydrolase, EC 3.1.3.27
   H2O + Diisotetradecanoylphosphatidylglycerophosphate -> Phosphate + H+ + Diisotetradecanoylphosphatidylglycerol  (cytosol)
   Genes: BN140_RS02305

50. NCAIR synthetase and NCAIR mutase
   ATP + H2CO3 + AIR -> ADP + Phosphate + H+ + 5'-Phosphoribosyl-4-carboxy-5-aminoimidazole  (cytosol)
   Genes: purE

51. 4-methyl-3-oxo-pentanoyl-ACP:NADP+ oxidoreductase, EC 1.1.1.0
   NADPH + H+ + 4-methyl-3-oxo-pentanoyl-ACP <-> NADP + 4-methyl-3-hydroxy-pentanoyl-ACP  (cytosol)
   Genes: BN140_RS10455

52. 10-methyl-3-oxo-undecanoyl-ACP:NADP+ oxidoreductase, EC 1.1.1.0
   NADPH + H+ + 10-methyl-3-oxo-undecanoyl-ACP <-> NADP + 10-methyl-3-hydroxy-undecanoyl-ACP  (cytosol)
   Genes: BN140_RS10455

53. 4-amino-5-hydroxymethyl-2-methylpyrimidine synthetase
   H2O + AIR <-> 0.5 O2 + Phosphate + H+ + Glycolaldehyde + Toxopyrimidine  (cytosol)
   Genes: thiC and thiC and thiC

54. Ethanolamine:oxygen oxidoreductase (deaminating), EC 1.4.3.8
   NH3 + H2O2 + Glycolaldehyde -> H2O + O2 + Aminoethanol  (cytosol)

55. RNA transcription
   -> RNA transcription  (cytosol)
   Genes: BN140_RS00155 and BN140_RS07645 and BN140_RS12410

56. aldehyde dehydrogenase (aminoacetaldehyde, NAD)
   H2O + NAD + Aminoacetaldehyde -> NADH + Glycine + 2 H+  (cytosol)
   Genes: BN140_RS09070

57. aminopeptidase, EC 3.4.13.18
   H2O + Ala-Leu -> L-Alanine + L-Leucine  (cytosol)
   Genes: map

58. FACOAL170(anteiso), EC 6.2.1.3
   ATP + CoA + fa12 -> PPi + AMP + fa12coa  (cytosol)
   Genes: BN140_RS05380 and BN140_RS10470 and BN140_RS06765

59. anteisoheptadecanoyl-1-acylglycerol-3-phosphate O-acyltransferase, EC 2.3.1.51
   fa12coa + 1-anteisoheptadecanoyl-sn-glycerol 3-phosphate -> CoA + H+ + 1,2-dianteisoheptadecanoyl-sn-glycerol 3-phosphate  (cytosol)

60. anteisoheptadecanoyl-phosphatidate cytidylyltransferase, EC 2.7.7.41
   CTP + 1,2-dianteisoheptadecanoyl-sn-glycerol 3-phosphate <-> PPi + H+ + CDP-1,2-dianteisoheptadecanoylglycerol  (cytosol)
   Genes: BN140_RS09670

61. anteisoheptadecanoyl-CDPdiacylglycerol:sn-glycerol-3-phosphate 3-phosphatidyltransferase, EC 2.7.8.5
   Glycerol-3-phosphate + CDP-1,2-dianteisoheptadecanoylglycerol <-> CMP + Dianteisoheptadecanoylphosphatidylglycerophosphate  (cytosol)
   Genes: BN140_RS00480 and BN140_RS05925 and BN140_RS02385

62. anteisoheptadecanoyl-Phosphatidylglycerophosphate phosphohydrolase, EC 3.1.3.27
   H2O + Dianteisoheptadecanoylphosphatidylglycerophosphate -> Phosphate + H+ + Dianteisoheptadecanoylphosphatidylglycerol  (cytosol)
   Genes: BN140_RS02305

63. anteisoheptadecanoyl-CDPdiacylglycerol-serine O-phosphatidyltransferase, EC 2.7.8.8
   L-Serine + CDP-1,2-dianteisoheptadecanoylglycerol -> CMP + 2 H+ + Dianteisoheptadecanoylphosphatidylserine  (cytosol)

64. anteisoheptadecanoyl-phosphatidylserine decarboxylase, EC 4.1.1.65
   2 H+ + Dianteisoheptadecanoylphosphatidylserine -> CO2 + Dianteisoheptadecanoylphosphatidylethanolamine  (cytosol)

65. anteisoheptadecanoyl-glycerol-3-phosphate O-acyltransferase, EC 2.3.1.15
   Glycerol-3-phosphate + fa12coa -> CoA + 1-anteisoheptadecanoyl-sn-glycerol 3-phosphate  (cytosol)

66. Protein biosynthesis
   -> Protein biosynthesis  (cytosol)
   Genes: gatB and leuS and BN140_RS08540 and BN140_RS03950 and argS and aspS and alaS and BN140_RS11600 and serS and gatC and BN140_RS12990 and lysS and hisS and pheS and gatA and BN140_RS02855 and pheT and metG and ileS

67. 14-methyl-3-oxo-pentadecanoyl-ACP:NADP+ oxidoreductase, EC 1.1.1.0
   NADPH + H+ + 14-methyl-3-oxo-pentadecanoyl-ACP <-> NADP + 14-methyl-3-hydroxy-pentadecanoyl-ACP  (cytosol)
   Genes: BN140_RS10455

68. anteisopentadecanoyl-phosphatidate cytidylyltransferase, EC 2.7.7.41
   CTP + 1,2-dianteisopentadecanoyl-sn-glycerol 3-phosphate <-> PPi + H+ + CDP-1,2-dianteisopentadecanoylglycerol  (cytosol)
   Genes: BN140_RS09670

69. anteisopentadecanoyl-CDPdiacylglycerol:sn-glycerol-3-phosphate 3-phosphatidyltransferase, EC 2.7.8.5
   Glycerol-3-phosphate + CDP-1,2-dianteisopentadecanoylglycerol <-> CMP + Dianteisopentadecanoylphosphatidylglycerophosphate  (cytosol)
   Genes: BN140_RS00480 and BN140_RS05925 and BN140_RS02385

70. anteisopentadecanoyl-Phosphatidylglycerophosphate phosphohydrolase, EC 3.1.3.27
   H2O + Dianteisopentadecanoylphosphatidylglycerophosphate -> Phosphate + H+ + Dianteisopentadecanoylphosphatidylglycerol  (cytosol)
   Genes: BN140_RS02305

71. 2-Acetolactate methylmutase, EC 5.4.99.3
   ALCTT <-> 2-Oxo-3-hydroxyisovalerate  (cytosol)
   Genes: ilvC

72. rxn04132
   H2O + 5-Hydroxyisourate -> CO2 + H+ + (R)-Allantoin  (cytosol)

73. D-mannose-6-phosphate aldose-ketose-isomerase, EC 5.3.1.8
   D-mannose-6-phosphate <-> D-fructose-6-phosphate  (cytosol)
   Genes: BN140_RS05555 and BN140_RS09180

74. D-glucose-6-phosphate aldose-ketose-isomerase, EC 5.3.1.9
   D-glucose-6-phosphate <-> D-fructose-6-phosphate  (cytosol)
   Genes: BN140_RS10435 and BN140_RS02220

75. FACOAL140(ISO), EC 6.2.1.3
   ATP + CoA + fa1 -> PPi + AMP + fa1coa  (cytosol)
   Genes: BN140_RS05380 and BN140_RS10470 and BN140_RS06765

76. malonate carboxy-lyase (biotin-independent/biotin-dependent), EC 4.1.1.88, 4.1.1.89
   H+ + Malonate -> CO2 + Acetate  (cytosol)
   Genes: BN140_RS03625

77. 4a-hydroxytetrahydrobiopterin hydro-lyase, EC 4.2.1.96
   4a-Hydroxytetrahydrobiopterin <-> H2O + Dihydrobiopterin  (cytosol)
   Genes: BN140_RS00575

78. FACOAL170(ISO), EC 6.2.1.3
   ATP + CoA + fa11 -> PPi + AMP + fa11coa  (cytosol)
   Genes: BN140_RS05380 and BN140_RS10470 and BN140_RS06765

79. isoheptadecanoyl-1-acylglycerol-3-phosphate O-acyltransferase, EC 2.3.1.51
   fa11coa + 1-isoheptadecanoyl-sn-glycerol 3-phosphate -> CoA + H+ + 1,2-diisoheptadecanoyl-sn-glycerol 3-phosphate  (cytosol)

80. isoheptadecanoyl-phosphatidate cytidylyltransferase, EC 2.7.7.41
   CTP + 1,2-diisoheptadecanoyl-sn-glycerol 3-phosphate <-> PPi + H+ + CDP-1,2-diisoheptadecanoylglycerol  (cytosol)
   Genes: BN140_RS09670

81. isoheptadecanoyl-CDPdiacylglycerol:sn-glycerol-3-phosphate 3-phosphatidyltransferase, EC 2.7.8.5
   Glycerol-3-phosphate + CDP-1,2-diisoheptadecanoylglycerol <-> CMP + Diisoheptadecanoylphosphatidylglycerophosphate  (cytosol)
   Genes: BN140_RS00480 and BN140_RS05925 and BN140_RS02385

82. isoheptadecanoyl-Phosphatidylglycerophosphate phosphohydrolase, EC 3.1.3.27
   H2O + Diisoheptadecanoylphosphatidylglycerophosphate -> Phosphate + H+ + Diisoheptadecanoylphosphatidylglycerol  (cytosol)
   Genes: BN140_RS02305

83. isoheptadecanoyl-CDPdiacylglycerol-serine O-phosphatidyltransferase, EC 2.7.8.8
   L-Serine + CDP-1,2-diisoheptadecanoylglycerol -> CMP + 2 H+ + Diisoheptadecanoylphosphatidylserine  (cytosol)

84. isoheptadecanoyl-phosphatidylserine decarboxylase, EC 4.1.1.65
   2 H+ + Diisoheptadecanoylphosphatidylserine -> CO2 + Diisoheptadecanoylphosphatidylethanolamine  (cytosol)

85. isoheptadecanoyl-glycerol-3-phosphate O-acyltransferase, EC 2.3.1.15
   Glycerol-3-phosphate + fa11coa -> CoA + 1-isoheptadecanoyl-sn-glycerol 3-phosphate  (cytosol)

86. FACOAL150(ISO), EC 6.2.1.3
   ATP + CoA + fa3 -> PPi + AMP + fa3coa  (cytosol)
   Genes: BN140_RS05380 and BN140_RS10470 and BN140_RS06765

87. isopentadecanoyl-phosphatidate cytidylyltransferase, EC 2.7.7.41
   CTP + 1,2-diisopentadecanoyl-sn-glycerol 3-phosphate <-> PPi + H+ + CDP-1,2-diisopentadecanoylglycerol  (cytosol)
   Genes: BN140_RS09670

88. isopentadecanoyl-CDPdiacylglycerol:sn-glycerol-3-phosphate 3-phosphatidyltransferase, EC 2.7.8.5
   Glycerol-3-phosphate + CDP-1,2-diisopentadecanoylglycerol <-> CMP + Diisopentadecanoylphosphatidylglycerophosphate  (cytosol)
   Genes: BN140_RS00480 and BN140_RS05925 and BN140_RS02385

89. isopentadecanoyl-Phosphatidylglycerophosphate phosphohydrolase, EC 3.1.3.27
   H2O + Diisopentadecanoylphosphatidylglycerophosphate -> Phosphate + H+ + Diisopentadecanoylphosphatidylglycerol  (cytosol)
   Genes: BN140_RS02305

90. Dihydrolipoamide:NAD+ oxidoreductase, EC 1.8.1.4
   NAD + Dihydrolipoamide <-> NADH + H+ + Lipoamide  (cytosol)
   Genes: BN140_RS02260

91. Formylmethanofuran:(NAD) oxidoreductase, EC 1.2.99.5
   H2O + NAD + Formylmethanofuran -> NADH + CO2 + Methanofuran  (cytosol)
   Genes: (BN140_RS08660 and BN140_RS06265 and BN140_RS06250) or (BN140_RS08650 and BN140_RS07620 and BN140_RS08655 and BN140_RS08645 and BN140_RS07615 and BN140_RS06255 and BN140_RS07610 and BN140_RS06260) or BN140_RS07625

92. 6-methyl-3-oxo-heptanoyl-ACP:NADP+ oxidoreductase, EC 1.1.1.0
   NADPH + H+ + 6-methyl-3-oxo-heptanoyl-ACP <-> NADP + 6-methyl-3-hydroxy-heptanoyl-ACP  (cytosol)
   Genes: BN140_RS10455

93. 1,4-alpha-glucan-branching enzyme
   Phosphate + Glycogen <-> Glucose-1-phosphate + glycogen(n-1)  (cytosol)
   Genes: glgP and BN140_RS10790 and glgP

94. rxn04133
   H2O + 5-Hydroxyisourate -> CO2 + H+ + Allantoin  (cytosol)

95. 12-methyl-3-oxo-tridecanoyl-ACP:NADP+ oxidoreductase, EC 1.1.1.0
   NADPH + H+ + 12-methyl-3-oxo-tridecanoyl-ACP <-> NADP + 12-methyl-3-hydroxy-tridecanoyl-ACP  (cytosol)
   Genes: BN140_RS10455

96. 4-hydroxy-benzyl-alcohol dehydrogenase
   NAD + 4-Hydroxy-benzylalcohol -> NADH + H+ + p-Hydroxybenzaldehyde  (cytosol)

97. (3R)-3-Hydroxypalmitoyl-[acyl-carrier-protein] hydro-lyase
   H2O + Tetradecenoyl-ACP -> HMA  (cytosol)

98. sulphite reductase, EC 1.8.7.1
   6 H+ + Sulfite + 3 Reducedferredoxin -> 3 H2O + H2S + 3 Oxidizedferredoxin  (cytosol)

99. 2-dehydropantoate formaldehyde-lyase (3-methyl-2-oxobutanoate-forming), EC 2.1.2.11, 4.1.2.12
   Formaldehyde + 3-Methyl-2-oxobutanoate -> 2-Dehydropantoate  (cytosol)

100. 2-octaprenyl-6-methoxyphenol hydroxylase
   O2 + 2-Octaprenyl-6-methoxyphenol -> H2O + 2-Octaprenyl-6-methoxy-1,4-benzoquinone  (cytosol)

101. 2-octaprenylphenol hydroxylase
   O2 + 2 2-Octaprenylphenol -> 2 2-Octaprenyl-6-hydroxyphenol  (cytosol)

102. coproporphyrinogen oxidase
   2 O2 + 2 H+ + CoproporphyrinogenIII -> 2 CO2 + 2 H2O2 + ProtoporphyrinogenIX  (cytosol)

103. Methyltransferase, EC 2.1.1.-
   S-Adenosyl-L-methionine + Tetrahydropteroyltri-L-glutamate -> S-Adenosyl-homocysteine + H+ + 5-Methyltetrahydropteroyltri-L-glutamate  (cytosol)
   Genes: BN140_RS06755

104. rxn12060
   2 S-Adenosyl-homocysteine + 2 H+ + Theophylline -> 2 S-Adenosyl-L-methionine + XAN  (cytosol)

105. Spermidine synthase
   S-Adenosyl-L-methionine + Putrescine -> CO2 + 5-Methylthioadenosine + Spermidine  (cytosol)

106. S-Adenosyl-L-methionine hydrolase, EC 3.3.1.2
   H+ + 5-Methylthioadenosine + L-Homoserine -> H2O + S-Adenosyl-L-methionine  (cytosol)

107. 13-methyl-3-oxo-tetra-decanoyl-ACP:NADP+ oxidoreductase, EC 1.1.1.0
   NADPH + H+ + 13-methyl-3-oxo-tetra-decanoyl-ACP <-> NADP + 13-methyl-3-hydroxy-tetra-decanoyl-ACP  (cytosol)
   Genes: BN140_RS10455

108. 13-methyl-3-hydroxy-tetra-decanoyl-ACP hydro-lyase, EC 4.2.1.0
   13-methyl-3-hydroxy-tetra-decanoyl-ACP -> H2O + 13-methyl-trans-tetra-dec-2-enoyl-ACP  (cytosol)

109. 13-methyl-trans-tetra-dec-2-enoyl-ACP:NAD+ oxidoreductase (A-specific), EC 1.3.1.0
   NADH + H+ + 13-methyl-trans-tetra-dec-2-enoyl-ACP -> NAD + 13-methyl-tetra-decanoyl-ACP  (cytosol)

110. 13-methyl-tetra-decanoyl-ACP:malonyl-[acyl-carrier-protein] C-acyltransferase (decarboxylating), EC 2.3.1.0
   Malonyl-acyl-carrierprotein- + 13-methyl-tetra-decanoyl-ACP -> CO2 + ACP + 15-methyl-3-oxo-hexa-decanoyl-ACP  (cytosol)

111. 3-methylbutanoyl-CoA:[acyl-carrier-protein] transferase, EC 2.3.1.0
   Isovaleryl-CoA + ACP -> CoA + H+ + isovaleryl-ACP  (cytosol)

112. 3-methylbutanoyl-ACP:malonyl-[acyl-carrier-protein] C-acyltransferase (decarboxylating), EC 2.3.1.0
   Malonyl-acyl-carrierprotein- + isovaleryl-ACP -> CO2 + ACP + 5-methyl-3-oxo-hexanoyl-ACP  (cytosol)

113. 2-methylbutanoyl-CoA:[acyl-carrier-protein] transferase, EC 2.3.1.0
   2-Methylbutyryl-CoA + ACP -> CoA + H+ + 2-methylbutyryl-ACP  (cytosol)

114. 4-methyl-3-oxo-hexanoyl-ACP:malonyl-[acyl-carrier-protein] C-acyltransferase (decarboxylating), EC 2.3.1.0
   Malonyl-acyl-carrierprotein- + 2-methylbutyryl-ACP -> CO2 + ACP + 4-methyl-3-oxo-hexanoyl-ACP  (cytosol)

115. 4-methyl-3-oxo-hexanoyl-ACP:NADP+ oxidoreductase, EC 1.1.1.0
   NADPH + H+ + 4-methyl-3-oxo-hexanoyl-ACP <-> NADP + 4-methyl-3-hydroxy-hexanoyl-ACP  (cytosol)
   Genes: BN140_RS10455

116. 4-methyl-3-hydroxy-hexanoyl-ACP hydro-lyase, EC 4.2.1.0
   4-methyl-3-hydroxy-hexanoyl-ACP -> H2O + 4-methyl-trans-hex-2-enoyl-ACP  (cytosol)

117. 4-methyl-trans-hex-2-enoyl-ACP:NAD+ oxidoreductase (A-specific), EC 1.3.1.0
   NADH + H+ + 4-methyl-trans-hex-2-enoyl-ACP -> NAD + 4-methyl-hexanoyl-ACP  (cytosol)

118. 4-methyl-hexanoyl-ACP:malonyl-[acyl-carrier-protein] C-acyltransferase (decarboxylating), EC 2.3.1.0
   Malonyl-acyl-carrierprotein- + 4-methyl-hexanoyl-ACP -> CO2 + ACP + 6-methyl-3-oxo-octanoyl-ACP  (cytosol)

119. 6-methyl-3-oxo-octanoyl-ACP:NADP+ oxidoreductase, EC 1.1.1.0
   NADPH + H+ + 6-methyl-3-oxo-octanoyl-ACP <-> NADP + 6-methyl-3-hydroxy-octanoyl-ACP  (cytosol)
   Genes: BN140_RS10455

120. 6-methyl-3-hydroxy-octanoyl-ACP hydro-lyase, EC 4.2.1.0
   6-methyl-3-hydroxy-octanoyl-ACP -> H2O + 6-methyl-trans-oct-2-enoyl-ACP  (cytosol)

121. 6-methyl-trans-oct-2-enoyl-ACP:NAD+ oxidoreductase (A-specific), EC 1.3.1.0
   NADH + H+ + 6-methyl-trans-oct-2-enoyl-ACP -> NAD + 6-methyl-octanoyl-ACP  (cytosol)

122. 6-methyl-octanoyl-ACP:malonyl-[acyl-carrier-protein] C-acyltransferase (decarboxylating), EC 2.3.1.0
   Malonyl-acyl-carrierprotein- + 6-methyl-octanoyl-ACP -> CO2 + ACP + 8-methyl-3-oxo-decanoyl-ACP  (cytosol)

123. 8-methyl-3-oxo-decanoyl-ACP:NADP+ oxidoreductase, EC 1.1.1.0
   NADPH + H+ + 8-methyl-3-oxo-decanoyl-ACP <-> NADP + 8-methyl-3-hydroxy-decanoyl-ACP  (cytosol)
   Genes: BN140_RS10455

124. 8-methyl-3-hydroxy-decanoyl-ACP hydro-lyase, EC 4.2.1.0
   8-methyl-3-hydroxy-decanoyl-ACP -> H2O + 8-methyl-trans-dec-2-enoyl-ACP  (cytosol)

125. 8-methyl-trans-dec-2-enoyl-ACP:NAD+ oxidoreductase (A-specific), EC 1.3.1.0
   NADH + H+ + 8-methyl-trans-dec-2-enoyl-ACP -> NAD + 8-methyl-decanoyl-ACP  (cytosol)

126. 8-methyl-decanoyl-ACP:malonyl-[acyl-carrier-protein] C-acyltransferase (decarboxylating), EC 2.3.1.0
   Malonyl-acyl-carrierprotein- + 8-methyl-decanoyl-ACP -> CO2 + ACP + 10-methyl-3-oxo-dodecanoyl-ACP  (cytosol)

127. 10-methyl-3-oxo-dodecanoyl-ACP:NADP+ oxidoreductase, EC 1.1.1.0
   NADPH + H+ + 10-methyl-3-oxo-dodecanoyl-ACP <-> NADP + 10-methyl-3-hydroxy-dodecanoyl-ACP  (cytosol)
   Genes: BN140_RS10455

128. 10-methyl-3-hydroxy-dodecanoyl-ACP hydro-lyase, EC 4.2.1.0
   10-methyl-3-hydroxy-dodecanoyl-ACP -> H2O + 10-methyl-trans-dodec-2-enoyl-ACP  (cytosol)

129. 10-methyl-trans-dodec-2-enoyl-ACP:NAD+ oxidoreductase (A-specific), EC 1.3.1.0
   NADH + H+ + 10-methyl-trans-dodec-2-enoyl-ACP -> NAD + 10-methyl-dodecanoyl-ACP  (cytosol)

130. 10-methyl-dodecanoyl-ACP:malonyl-[acyl-carrier-protein] C-acyltransferase (decarboxylating), EC 2.3.1.0
   Malonyl-acyl-carrierprotein- + 10-methyl-dodecanoyl-ACP -> CO2 + ACP + 12-methyl-3-oxo-tetra-decanoyl-ACP  (cytosol)

131. 12-methyl-3-oxo-tetra-decanoyl-ACP:NADP+ oxidoreductase, EC 1.1.1.0
   NADPH + H+ + 12-methyl-3-oxo-tetra-decanoyl-ACP <-> NADP + 12-methyl-3-hydroxy-tetra-decanoyl-ACP  (cytosol)
   Genes: BN140_RS10455

132. 12-methyl-3-hydroxy-tetra-decanoyl-ACP hydro-lyase, EC 4.2.1.0
   12-methyl-3-hydroxy-tetra-decanoyl-ACP -> H2O + 12-methyl-trans-tetra-dec-2-enoyl-ACP  (cytosol)

133. 12-methyl-trans-tetra-dec-2-enoyl-ACP:NAD+ oxidoreductase (A-specific), EC 1.3.1.0
   NADH + H+ + 12-methyl-trans-tetra-dec-2-enoyl-ACP -> NAD + 12-methyl-tetra-decanoyl-ACP  (cytosol)

134. 12-methyl-tetra-decanoyl-ACP:malonyl-[acyl-carrier-protein] C-acyltransferase (decarboxylating), EC 2.3.1.0
   Malonyl-acyl-carrierprotein- + 12-methyl-tetra-decanoyl-ACP -> CO2 + ACP + 14-methyl-3-oxo-hexa-decanoyl-ACP  (cytosol)

135. 14-methyl-3-oxo-hexa-decanoyl-ACP:NADP+ oxidoreductase, EC 1.1.1.0
   NADPH + H+ + 14-methyl-3-oxo-hexa-decanoyl-ACP <-> NADP + 14-methyl-3-hydroxy-hexa-decanoyl-ACP  (cytosol)
   Genes: BN140_RS10455

136. 14-methyl-3-hydroxy-hexa-decanoyl-ACP hydro-lyase, EC 4.2.1.0
   14-methyl-3-hydroxy-hexa-decanoyl-ACP -> H2O + 14-methyl-trans-hexa-dec-2-enoyl-ACP  (cytosol)

137. 14-methyl-trans-hexa-dec-2-enoyl-ACP:NAD+ oxidoreductase (A-specific), EC 1.3.1.0
   NADH + H+ + 14-methyl-trans-hexa-dec-2-enoyl-ACP -> NAD + 14-methyl-hexa-decanoyl-ACP  (cytosol)

138. 14-methyl-hexa-decanoyl-ACP:[acyl-carrier-protein] transferase, EC 2.3.1.0
   CoA + 2 H+ + 14-methyl-hexa-decanoyl-ACP -> fa12coa + ACP  (cytosol)

139. 5-methyl-3-oxo-hexanoyl-ACP:NADP+ oxidoreductase, EC 1.1.1.0
   NADPH + H+ + 5-methyl-3-oxo-hexanoyl-ACP <-> NADP + 5-methyl-3-hydroxy-hexanoyl-ACP  (cytosol)
   Genes: BN140_RS10455

140. 5-methyl-3-hydroxy-hexanoyl-ACP hydro-lyase, EC 4.2.1.0
   5-methyl-3-hydroxy-hexanoyl-ACP -> H2O + 5-methyl-trans-hex-2-enoyl-ACP  (cytosol)

141. 5-methyl-trans-hex-2-enoyl-ACP:NAD+ oxidoreductase (A-specific), EC 1.3.1.0
   NADH + H+ + 5-methyl-trans-hex-2-enoyl-ACP -> NAD + 5-methyl-hexanoyl-ACP  (cytosol)

142. 5-methyl-hexanoyl-ACP:malonyl-[acyl-carrier-protein] C-acyltransferase (decarboxylating), EC 2.3.1.0
   Malonyl-acyl-carrierprotein- + 5-methyl-hexanoyl-ACP -> CO2 + ACP + 7-methyl-3-oxo-octanoyl-ACP  (cytosol)

143. 7-methyl-3-oxo-octanoyl-ACP:NADP+ oxidoreductase, EC 1.1.1.0
   NADPH + H+ + 7-methyl-3-oxo-octanoyl-ACP <-> NADP + 7-methyl-3-hydroxy-octanoyl-ACP  (cytosol)
   Genes: BN140_RS10455

144. 7-methyl-3-hydroxy-octanoyl-ACP hydro-lyase, EC 4.2.1.0
   7-methyl-3-hydroxy-octanoyl-ACP -> H2O + 7-methyl-trans-oct-2-enoyl-ACP  (cytosol)

145. 7-methyl-trans-oct-2-enoyl-ACP:NAD+ oxidoreductase (A-specific), EC 1.3.1.0
   NADH + H+ + 7-methyl-trans-oct-2-enoyl-ACP -> NAD + 7-methyl-octanoyl-ACP  (cytosol)

146. 7-methyl-octanoyl-ACP:malonyl-[acyl-carrier-protein] C-acyltransferase (decarboxylating), EC 2.3.1.0
   Malonyl-acyl-carrierprotein- + 7-methyl-octanoyl-ACP -> CO2 + ACP + 9-methyl-3-oxo-decanoyl-ACP  (cytosol)

147. 9-methyl-3-oxo-decanoyl-ACP:NADP+ oxidoreductase, EC 1.1.1.0
   NADPH + H+ + 9-methyl-3-oxo-decanoyl-ACP <-> NADP + 9-methyl-3-hydroxy-decanoyl-ACP  (cytosol)
   Genes: BN140_RS10455

148. 9-methyl-3-hydroxy-decanoyl-ACP hydro-lyase, EC 4.2.1.0
   9-methyl-3-hydroxy-decanoyl-ACP -> H2O + 9-methyl-trans-dec-2-enoyl-ACP  (cytosol)

149. 9-methyl-trans-dec-2-enoyl-ACP:NAD+ oxidoreductase (A-specific), EC 1.3.1.0
   NADH + H+ + 9-methyl-trans-dec-2-enoyl-ACP -> NAD + 9-methyl-decanoyl-ACP  (cytosol)

150. 9-methyl-decanoyl-ACP:malonyl-[acyl-carrier-protein] C-acyltransferase (decarboxylating), EC 2.3.1.0
   Malonyl-acyl-carrierprotein- + 9-methyl-decanoyl-ACP -> CO2 + ACP + 11-methyl-3-oxo-dodecanoyl-ACP  (cytosol)

151. 11-methyl-3-oxo-dodecanoyl-ACP:NADP+ oxidoreductase, EC 1.1.1.0
   NADPH + H+ + 11-methyl-3-oxo-dodecanoyl-ACP <-> NADP + 11-methyl-3-hydroxy-dodecanoyl-ACP  (cytosol)
   Genes: BN140_RS10455

152. 11-methyl-3-hydroxy-dodecanoyl-ACP hydro-lyase, EC 4.2.1.0
   11-methyl-3-hydroxy-dodecanoyl-ACP -> H2O + 11-methyl-trans-dodec-2-enoyl-ACP  (cytosol)

153. 11-methyl-trans-dodec-2-enoyl-ACP:NAD+ oxidoreductase (A-specific), EC 1.3.1.0
   NADH + H+ + 11-methyl-trans-dodec-2-enoyl-ACP -> NAD + 11-methyl-dodecanoyl-ACP  (cytosol)

154. 11-methyl-dodecanoyl-ACP:malonyl-[acyl-carrier-protein] C-acyltransferase (decarboxylating), EC 2.3.1.0
   Malonyl-acyl-carrierprotein- + 11-methyl-dodecanoyl-ACP -> CO2 + ACP + 13-methyl-3-oxo-tetra-decanoyl-ACP  (cytosol)

155. 15-methyl-3-oxo-hexa-decanoyl-ACP:NADP+ oxidoreductase, EC 1.1.1.0
   NADPH + H+ + 15-methyl-3-oxo-hexa-decanoyl-ACP <-> NADP + 15-methyl-3-hydroxy-hexa-decanoyl-ACP  (cytosol)
   Genes: BN140_RS10455

156. 15-methyl-3-hydroxy-hexa-decanoyl-ACP hydro-lyase, EC 4.2.1.0
   15-methyl-3-hydroxy-hexa-decanoyl-ACP -> H2O + 15-methyl-trans-hexa-dec-2-enoyl-ACP  (cytosol)

157. 15-methyl-trans-hexa-dec-2-enoyl-ACP:NAD+ oxidoreductase (A-specific), EC 1.3.1.0
   NADH + H+ + 15-methyl-trans-hexa-dec-2-enoyl-ACP -> NAD + 15-methyl-hexa-decanoyl-ACP  (cytosol)

158. 15-methyl-hexa-decanoyl-ACP:[acyl-carrier-protein] transferase, EC 2.3.1.0
   CoA + 2 H+ + 15-methyl-hexa-decanoyl-ACP -> fa11coa + ACP  (cytosol)

159. peptide-methionine:thioredoxin-disulfide S-oxidoreductase, EC 1.8.4.12
   H2O + trdox + Peptide-L-methionine <-> trdrd + Peptide-L-methionine (R)-S-oxide  (cytosol)
   Genes: msrB

160. hydrogen peroxide reductase (thioredoxin), EC 1.11.1.-
   H2O2 + trdrd -> 2 H2O + trdox  (cytosol)
   Genes: trxA and BN140_RS09720